A KEGG organism pathway
Organism: Pituophis catenifer annectens (San Diego gophersnake) (Eukaryotes > Animals > Reptiles > Squamata)
Derived from the reference map by orthology, which does not show that the pathway is active here.

[Reactions]
- Biotin => Biotinyl-5'-AMP. ATP + Biotin <=> Diphosphate + Biotinyl-5'-AMP (R01074, EC 6.3.4.10, 6.3.4.11, 6.3.4.15, 6.3.4.9). Catalysed by biotin---protein ligase: HLCS (139316677).
- Biotinyl-5'-AMP => Holo-[carboxylase]. Biotinyl-5'-AMP + Apo-[carboxylase] <=> AMP + Holo-[carboxylase] (R05145, EC 6.3.4.10, 6.3.4.11, 6.3.4.15, 6.3.4.9). Catalysed by biotin---protein ligase: HLCS.

The pathway described above: Biotin metabolism - Pituophis catenifer annectens (San Diego gophersnake)
KEGG pathway pcae00780
Class: Metabolism > Metabolism of cofactors and vitamins
